Menaquinone biosynthesis in Burkholderia diffusa

Class: Quinol/quinone metabolism. Proteins placed by automatic annotation (unreviewed entries).

Sub-pathway: menaquinol from 1,4-dihydroxy-2-naphthoate
Step 2 of 2: demethylmenaquinone methyltransferase (EC 2.1.1.163); 2-methoxy-6-polyprenyl-1,4-benzoquinol methylase (EC 2.1.1.201). Genes: ubiE (BDI24065_00173, A0A6P2GVT4)
  a 2-demethylmenaquinol + S-adenosyl-L-methionine = a menaquinol + S-adenosyl-L-homocysteine + H(+) [RHEA:42640]
  a 2-methoxy-6-(all-trans-polyprenyl)benzene-1,4-diol + S-adenosyl-L-methionine = a 5-methoxy-2-methyl-3-(all-trans-polyprenyl)benzene-1,4-diol + S-adenosyl-L-homocysteine + H(+) [RHEA:28286]
